Murein Biosynthesis in Helicobacter saguini MIT 97 6194
Subsystem of EMBL GEMs Helicobacter saguini MIT 97 6194, a genome-scale metabolic model of Helicobacter saguini MIT 97 6194. It holds 4 reactions and 4 genes.
The model file names no subsystems; reactions are grouped by the subsystem or pathway that their identifiers have in BiGG, VMH, KEGG or MetaCyc, so a group may be only a fragment of its pathway.

reaction | equation | compartment | EC | gene rule | PMID
N-Acetylneuraminate pyruvate-lyase | N-Acetyl-D-mannosamine + H2O + Phosphoenolpyruvate => N-Acetylneuraminate + Phosphate | cytosol | 2.5.1.56 | WP_052062623.1 | -
Murein polymerizing transglycosylase | 2 Undecaprenyl-diphospho-N-acetylmuramoyl-(N-acetylglucosamine)-L-ala-D-glu-meso-2,6-diaminopimeloyl-D-ala-D-ala [cytosol] => 2 H+ [cytosol] + 2 Undecaprenyl diphosphate [cytosol] + Two linked disacharide pentapeptide murein units (uncrosslinked, middle of chain) [periplasm] | several | - | WP_052062666.1 or WP_081948275.1 | -
Murein crosslinking transpeptidase 1A:(A2pm->D-ala) (periplasm) | Two linked disacharide pentapeptide murein units (uncrosslinked, middle of chain) => D-Alanine + Two disacharide linked murein units, pentapeptide crosslinked tetrapeptide (A2pm->D-ala) (middle of chain) | periplasm | - | WP_034573296.1 or WP_081948275.1 | -
Murein D,D-carboxypeptidase (murein5px4p) (periplasm) | H2O + Two disacharide linked murein units, pentapeptide crosslinked tetrapeptide (A2pm->D-ala) (middle of chain) => D-Alanine + Two disacharide linked murein units, tetrapeptide corsslinked tetrapeptide (A2pm->D-ala) (middle of chain) | periplasm | 3.4.16.4 | - | -

Genes: WP_052062623.1, WP_034573296.1, WP_081948275.1, WP_052062666.1